Organism: Photobacterium aquae. Proteins placed by automatic annotation (unreviewed entries).

Sub-pathway: pyridoxine 5'-phosphate from D-erythrose 4-phosphate
Step 1 of 5: erythrose-4-phosphate dehydrogenase (EC 1.2.1.72). Genes: gapA (ABT56_07995, A0A0J1H4W9)
  D-erythrose 4-phosphate + NAD(+) + H2O = 4-phospho-D-erythronate + NADH + 2 H(+) [RHEA:12056]
Step 2 of 5: 4-phosphoerythronate dehydrogenase (EC 1.1.1.290). Genes: pdxB (ABT56_17145, A0A0J1GW89)
  4-phospho-D-erythronate + NAD(+) = (R)-3-hydroxy-2-oxo-4-phosphooxybutanoate + NADH + H(+) [RHEA:18829]
Step 3 of 5: phosphoserine transaminase (EC 2.6.1.52). Genes: serC (ABT56_02215, A0A0J1HBL0)
  4-(phosphooxy)-L-threonine + 2-oxoglutarate = (R)-3-hydroxy-2-oxo-4-phosphooxybutanoate + L-glutamate [RHEA:16573]
  O-phospho-L-serine + 2-oxoglutarate = 3-phosphooxypyruvate + L-glutamate [RHEA:14329]
Step 4 of 5: 4-hydroxythreonine-4-phosphate dehydrogenase (EC 1.1.1.262). Genes: pdxA (ABT56_21345, A0A0J1GRR4)
  4-(phosphooxy)-L-threonine + NAD(+) = 3-amino-2-oxopropyl phosphate + CO2 + NADH [RHEA:32275]
Step 5 of 5: pyridoxine 5'-phosphate synthase (EC 2.6.99.2). Genes: pdxJ (ABT56_07820, A0A0J1H4W5)
  3-amino-2-oxopropyl phosphate + 1-deoxy-D-xylulose 5-phosphate = pyridoxine 5'-phosphate + phosphate + 2 H2O + H(+) [RHEA:15265]

Pathway: pyridoxine 5'-phosphate biosynthesis (cofactor biosynthesis) in Photobacterium aquae.
